A KEGG organism pathway
Organism: Pseudomonas nanhaiensis (Prokaryotes > Bacteria > other Gammaproteobacteria > Halopseudomonas)
Projected from a reference pathway through KEGG orthologs, so not all of it need apply to this organism.
Only part of this genome's gene assignments is listed here.

Reaction sequence 1 (genes listed for only part of it):
1) GTP => Formamidopyrimidine nucleoside triphosphate. GTP + H2O <=> Formamidopyrimidine nucleoside triphosphate (R00428, EC 3.5.4.16). Catalysed by GTP cyclohydrolase IA: folE (KEM63_13835).
2) Formamidopyrimidine nucleoside triphosphate => 2,5-Diaminopyrimidine nucleoside triphosphate. Formamidopyrimidine nucleoside triphosphate + H2O <=> 2,5-Diaminopyrimidine nucleoside triphosphate + Formate (R05046, EC 3.5.4.16). Catalysed by GTP cyclohydrolase IA: folE.
3) 2,5-Diaminopyrimidine nucleoside triphosphate <=> 2,5-Diamino-6-(5'-triphosphoryl-3',4'-trihydroxy-2'-oxopentyl)-amino-4-oxopyrimidine (R05048, EC 3.5.4.16). Catalysed by GTP cyclohydrolase IA: folE.
4) 2,5-Diamino-6-(5'-triphosphoryl-3',4'-trihydroxy-2'-oxopentyl)-amino-4-oxopyrimidine => 7,8-Dihydroneopterin 3'-triphosphate. 7,8-Dihydroneopterin 3'-triphosphate + H2O <=> 2,5-Diamino-6-(5'-triphosphoryl-3',4'-trihydroxy-2'-oxopentyl)-amino-4-oxopyrimidine (R04639, EC 3.5.4.16). Catalysed by GTP cyclohydrolase IA: folE.
5) 7,8-Dihydroneopterin 3'-triphosphate => Dihydroneopterin phosphate. Reaction R04638.
6) Dihydroneopterin phosphate => 7,8-Dihydroneopterin. Reaction R04621.
* Alternative to steps 5-6: 7,8-Dihydroneopterin 3'-triphosphate => 7,8-Dihydroneopterin. 7,8-Dihydroneopterin 3'-triphosphate + 3 H2O <=> 7,8-Dihydroneopterin + 3 Orthophosphate (R04620, EC 3.1.3.1). Catalysed by alkaline phosphatase D: KEM63_07735.
7) 7,8-Dihydroneopterin => 6-(Hydroxymethyl)-7,8-dihydropterin. 7,8-Dihydroneopterin <=> Glycolaldehyde + 6-(Hydroxymethyl)-7,8-dihydropterin (R03504, EC 4.1.2.25). Catalysed by 7,8-dihydroneopterin aldolase/epimerase/oxygenase: folB (KEM63_01880).
8) 6-(Hydroxymethyl)-7,8-dihydropterin => 6-Hydroxymethyl-7,8-dihydropterin diphosphate. ATP + 6-(Hydroxymethyl)-7,8-dihydropterin <=> AMP + 6-Hydroxymethyl-7,8-dihydropterin diphosphate (R03503, EC 2.7.6.3). Catalysed by 2-amino-4-hydroxy-6-hydroxymethyldihydropteridine diphosphokinase: folK (KEM63_01885), folK (KEM63_14375).
9) From the product of step 7: 6-(Hydroxymethyl)-7,8-dihydropterin => Dihydropteroate. 6-(Hydroxymethyl)-7,8-dihydropterin + 4-Aminobenzoate <=> Dihydropteroate + H2O (R03066, EC 2.5.1.15). Catalysed by dihydropteroate synthase: folP (KEM63_14515).
10) From the product of step 8: 6-Hydroxymethyl-7,8-dihydropterin diphosphate => Dihydropteroate. 6-Hydroxymethyl-7,8-dihydropterin diphosphate + 4-Aminobenzoate <=> Diphosphate + Dihydropteroate (R03067, EC 2.5.1.15). Catalysed by dihydropteroate synthase: folP.
11) Dihydropteroate => Dihydrofolate. ATP + Dihydropteroate + L-Glutamate <=> ADP + Orthophosphate + Dihydrofolate (R02237, EC 6.3.2.12, 6.3.2.17). Catalysed by dihydrofolate synthase / folylpolyglutamate synthase: folC (KEM63_07140).
12) Dihydrofolate <=> Tetrahydrofolate. Tetrahydrofolate + NAD+ <=> Dihydrofolate + NADH + H+ (R00936, EC 1.5.1.3). Catalysed by dihydrofolate reductase: KEM63_02520; dihydromonapterin reductase / dihydrofolate reductase: folM (KEM63_13830). Alternatively: Tetrahydrofolate + NADP+ <=> Dihydrofolate + NADPH + H+ (R00939, EC 1.5.1.3). Catalysed by dihydrofolate reductase: KEM63_02520; dihydromonapterin reductase / dihydrofolate reductase: folM.

Reaction sequence 2:
1) GTP => Formamidopyrimidine nucleoside triphosphate. Reaction R00428 (folE), as in step 1 of reaction sequence 1.
2) Formamidopyrimidine nucleoside triphosphate => 2,5-Diaminopyrimidine nucleoside triphosphate. Reaction R05046 (folE), as in step 2 of reaction sequence 1.
3) 2,5-Diaminopyrimidine nucleoside triphosphate => 2,5-Diamino-6-(5'-triphosphoryl-3',4'-trihydroxy-2'-oxopentyl)-amino-4-oxopyrimidine. Reaction R05048 (folE), as in step 3 of reaction sequence 1.
4) 2,5-Diamino-6-(5'-triphosphoryl-3',4'-trihydroxy-2'-oxopentyl)-amino-4-oxopyrimidine => 7,8-Dihydroneopterin 3'-triphosphate. Reaction R04639 (folE), as in step 4 of reaction sequence 1.
5) 7,8-Dihydroneopterin 3'-triphosphate => 6-Carboxy-5,6,7,8-tetrahydropterin. 7,8-Dihydroneopterin 3'-triphosphate + H2O <=> 6-Carboxy-5,6,7,8-tetrahydropterin + Acetaldehyde + Triphosphate (R09959, EC 4.1.2.50). Catalysed by 6-pyruvoyltetrahydropterin/6-carboxytetrahydropterin synthase: queD (KEM63_07210).
6) 6-Carboxy-5,6,7,8-tetrahydropterin => 7-Carboxy-7-carbaguanine. 6-Carboxy-5,6,7,8-tetrahydropterin <=> 7-Carboxy-7-carbaguanine + Ammonia (R10002, EC 4.3.99.3). Catalysed by 7-carboxy-7-deazaguanine synthase: queE (KEM63_11940).
7) 7-Carboxy-7-carbaguanine => 7-Cyano-7-carbaguanine. 2 ATP + Ammonia + 7-Carboxy-7-carbaguanine <=> 2 AMP + 2 Diphosphate + 7-Cyano-7-carbaguanine (R09978, EC 6.3.4.20). Catalysed by 7-cyano-7-deazaguanine synthase: queC (KEM63_11935).
8) 7-Cyano-7-carbaguanine => 7-Aminomethyl-7-carbaguanine. 7-Aminomethyl-7-carbaguanine + 2 NADP+ <=> 7-Cyano-7-carbaguanine + 2 NADPH + 2 H+ (R07605, EC 1.7.1.13). Catalysed by 7-cyano-7-deazaguanine reductase: queF (KEM63_09805).

Reaction sequence 3:
1) GTP => (8S)-3',8-Cyclo-7,8-dihydroguanosine 5'-triphosphate. GTP + S-Adenosyl-L-methionine + Reduced acceptor <=> (8S)-3',8-Cyclo-7,8-dihydroguanosine 5'-triphosphate + 5'-Deoxyadenosine + L-Methionine + Acceptor (R09394, EC 4.1.99.22). Catalysed by GTP 3',8-cyclase: moaA (KEM63_05100).
2) (8S)-3',8-Cyclo-7,8-dihydroguanosine 5'-triphosphate => Precursor Z. (8S)-3',8-Cyclo-7,8-dihydroguanosine 5'-triphosphate + H2O <=> Precursor Z + Diphosphate (R11372, EC 4.6.1.17). Catalysed by cyclic pyranopterin monophosphate synthase: moaC (KEM63_05005).
3) Precursor Z => Molybdopterin. Precursor Z + 2 Thiocarboxy-[sulfur-carrier protein] <=> Molybdopterin + 2 Sulfur-carrier protein (R09395, EC 2.8.1.12). Catalysed by molybdopterin synthase catalytic subunit: moaE (KEM63_05015).
4) Molybdopterin => Adenylated molybdopterin. ATP + Molybdopterin <=> Diphosphate + Adenylated molybdopterin (R09726, EC 2.7.7.75). Catalysed by molybdopterin adenylyltransferase: moaB (KEM63_05020), moaB (KEM63_10820).
5) Adenylated molybdopterin => Molybdoenzyme molybdenum cofactor. Adenylated molybdopterin + Molybdate <=> Molybdoenzyme molybdenum cofactor + AMP + H2O (R09735, EC 2.10.1.1). Catalysed by molybdopterin molybdotransferase: KEM63_05025, KEM63_10825.

Further reactions:
* GTP => 2,5-Diamino-6-(5-phospho-D-ribosylamino)pyrimidin-4(3H)-one. GTP + 4 H2O <=> Formate + 2,5-Diamino-6-(5-phospho-D-ribosylamino)pyrimidin-4(3H)-one + 2 Orthophosphate (R00425, EC 3.5.4.25). Catalysed by GTP cyclohydrolase II: ribA (KEM63_15130); 3,4-dihydroxy 2-butanone 4-phosphate synthase / GTP cyclohydrolase II: ribB (KEM63_15160).
* 7,8-Dihydroneopterin 3'-triphosphate => 6-Pyruvoyltetrahydropterin. 7,8-Dihydroneopterin 3'-triphosphate <=> 6-Pyruvoyltetrahydropterin + Triphosphate (R04286, EC 4.2.3.12). Catalysed by 6-pyruvoyltetrahydropterin/6-carboxytetrahydropterin synthase: queD.
* 7,8-Dihydroneopterin 3'-triphosphate <=> 7,8-Dihydromonapterin 3'-triphosphate (R11082, EC 5.1.99.7). Catalysed by D-erythro-7,8-dihydroneopterin triphosphate epimerase: folX (KEM63_13840).
* 7,8-Dihydroneopterin => 7,8-Dihydroxanthopterin. 7,8-Dihydroneopterin + Oxygen <=> 7,8-Dihydroxanthopterin + Formate + Glycolaldehyde (R11037, EC 1.13.11.81). Catalysed by 7,8-dihydroneopterin aldolase/epimerase/oxygenase: folB.
* 7,8-Dihydroneopterin <=> 7,8-Dihydromonapterin (R11073, EC 5.1.99.8). Catalysed by 7,8-dihydroneopterin aldolase/epimerase/oxygenase: folB.
* 7,8-Dihydromonapterin => 5,6,7,8-Tetrahydromonapterin. 5,6,7,8-Tetrahydromonapterin + NADP+ <=> 7,8-Dihydromonapterin + NADPH + H+ (R11019, EC 1.5.1.50). Catalysed by dihydromonapterin reductase / dihydrofolate reductase: folM.
* Dihydrofolate <=> Folate. Dihydrofolate + NAD+ <=> Folate + NADH + H+ (R02235, EC 1.5.1.3). Catalysed by dihydrofolate reductase: KEM63_02520.
* Folate => Tetrahydrofolate. Tetrahydrofolate + 2 NAD+ <=> Folate + 2 NADH + 2 H+ (R00937, EC 1.5.1.3). Catalysed by dihydrofolate reductase: KEM63_02520.
* Tetrahydrofolate <=> THF-L-glutamate. ATP + Tetrahydrofolate + L-Glutamate <=> ADP + Orthophosphate + THF-L-glutamate (R00942, EC 6.3.2.17). Catalysed by dihydrofolate synthase / folylpolyglutamate synthase: folC.
* Folate => Tetrahydrofolate. Tetrahydrofolate + 2 NADP+ <=> Folate + 2 NADPH + 2 H+ (R00940, EC 1.5.1.3). Catalysed by dihydrofolate reductase: KEM63_02520.
* Dihydrofolate <=> Folate. Dihydrofolate + NADP+ <=> Folate + NADPH + H+ (R02236, EC 1.5.1.3). Catalysed by dihydrofolate reductase: KEM63_02520.
* 4a-Hydroxytetrahydrobiopterin => Dihydrobiopterin. 4a-Hydroxytetrahydrobiopterin <=> Dihydrobiopterin + H2O (R04734, EC 4.2.1.96). Catalysed by 4a-hydroxytetrahydrobiopterin dehydratase: KEM63_11205.
* 7,8-Dihydrobiopterin => Tetrahydrobiopterin. Tetrahydrobiopterin + NADP+ <=> 7,8-Dihydrobiopterin + NADPH + H+ (R11765, EC 1.5.1.3). Catalysed by dihydrofolate reductase: KEM63_02520.
* Molybdoenzyme molybdenum cofactor => Guanylyl molybdenum cofactor. Molybdoenzyme molybdenum cofactor + GTP <=> Guanylyl molybdenum cofactor + Diphosphate (R11581, EC 2.7.7.77). Catalysed by molybdenum cofactor guanylyltransferase: mobA (KEM63_10815).
* Molybdoenzyme molybdenum cofactor => Cytidylyl molybdenum cofactor. Molybdoenzyme molybdenum cofactor + CTP <=> Cytidylyl molybdenum cofactor + Diphosphate (R11582, EC 2.7.7.76). Catalysed by molybdenum cofactor cytidylyltransferase: KEM63_08285.
* Chorismate => 4-Amino-4-deoxychorismate. Chorismate + L-Glutamine <=> 4-Amino-4-deoxychorismate + L-Glutamate (R01716, EC 2.6.1.85). Catalysed by para-aminobenzoate synthetase component I: pabB (KEM63_09400).
* 4-Amino-4-deoxychorismate => 4-Aminobenzoate. 4-Amino-4-deoxychorismate <=> 4-Aminobenzoate + Pyruvate (R05553, EC 4.1.3.38). Catalysed by 4-amino-4-deoxychorismate lyase: pabC (KEM63_08875).
* THF-polyglutamate <=> THF-polyglutamate. ATP + THF-polyglutamate(n) + L-Glutamate <=> ADP + Orthophosphate + THF-polyglutamate(n+1) (R04241, EC 6.3.2.17). Catalysed by dihydrofolate synthase / folylpolyglutamate synthase: folC.

Name of this pathway: Folate biosynthesis - Pseudomonas nanhaiensis
KEGG pathway pnn00790
Class: Metabolism > Metabolism of cofactors and vitamins

Modules complete in this genome:
* Tetrahydrofolate biosynthesis, GTP => THF (M00126)
* Molybdenum cofactor biosynthesis, GTP => molybdenum cofactor (M00880)
* PreQ1 biosynthesis, GTP => 7-Aminomethyl-7-deazaguanine (M00988)
